# AQP5
Organism: Pan troglodytes

Ligands in cell-cell communication lists:
1. PIP (Prolactin-inducible protein homolog): listed by ConnectomeDB2025; inferred from the human pair; PMID 18696337